Biotin metabolism in Thalassiosira pseudonana CCMP1335
Subsystem of Path2Models BMID000000140726, a genome-scale metabolic model of Thalassiosira pseudonana CCMP1335. It holds 11 reactions and 7 genes.
The model assigns no subsystems; reactions are grouped by the KEGG pathway of their KEGG reaction, so a group may be only a fragment of its pathway. Arrows are two-way because the pipeline did not curate directions.

1. dethiobiotin:sulfur sulfurtransferase, EC 2.8.1.6
   2 H(+) + dethiobiotin(1-) + 2 S-adenosyl-L-methionine + 2 e(-) + a sulfur acceptor <=> biotin + 2 5'-deoxyadenosine + 2 L-methionine zwitterion  (intracellular)
   Genes: THAPSDRAFT_34585

2. 3-hydroxyglutaryl-[acp]-methyl-ester:NADP+ oxidoreductase, EC 1.1.1.100
   H(+) + NADPH + 3-Ketoglutaryl-[acp] methyl ester <=> NADP(+) + 3-Hydroxyglutaryl-[acp] methyl ester  (intracellular)
   Genes: THAPSDRAFT_270321

3. 3-hydroxyglutaryl-[acp]-methyl-ester hydro-lyase, EC 4.2.1.59
   H2O + Enoylglutaryl-[acp] methyl ester <=> 3-Hydroxyglutaryl-[acp] methyl ester  (intracellular)
   Genes: THAPSDRAFT_34681

4. glutaryl-[acp]-methyl-ester:NADP+ oxidoreductase, EC 1.3.1.10
   H(+) + NADPH + Enoylglutaryl-[acp] methyl ester <=> NADP(+) + Glutaryl-[acp] methyl ester  (intracellular)
   Genes: EAR1 [THAPSDRAFT_32860]

5. glutaryl-[acp]-methyl-ester:malonyl-[acyl-carrier protein] C-acyltransferase (decarboxylating), EC 2.3.1.179, 2.3.1.41
   CO(2) + holo-[acyl-carrier protein] + 3-Ketopimeloyl-[acp] methyl ester <=> carboxyacetyl-[acyl-carrier protein] + Glutaryl-[acp] methyl ester  (intracellular)
   Genes: KAS2 [THAPSDRAFT_262879] or THAPSDRAFT_5021

6. malonyl-[acyl-carrier protein]-methyl-ester:malonyl-[acyl-carrier protein] C-acyltransferase, EC 2.3.1.179, 2.3.1.41
   CO(2) + holo-[acyl-carrier protein] + 3-Ketoglutaryl-[acp] methyl ester <=> carboxyacetyl-[acyl-carrier protein] + Malonyl-[acp] methyl ester  (intracellular)
   Genes: KAS2 [THAPSDRAFT_262879] or THAPSDRAFT_5021

7. 3-hydroxypimeloyl-[acp]-methyl-ester:NADP+ oxidoreductase, EC 1.1.1.100
   H(+) + NADPH + 3-Ketopimeloyl-[acp] methyl ester <=> NADP(+) + 3-Hydroxypimeloyl-[acp] methyl ester  (intracellular)
   Genes: THAPSDRAFT_270321

8. 3-hydroxypimeloyl-[acp]-methyl-ester hydro-lyase, EC 4.2.1.59
   H2O + Enoylpimeloyl-[acp] methyl ester <=> 3-Hydroxypimeloyl-[acp] methyl ester  (intracellular)
   Genes: THAPSDRAFT_34681

9. pimelyl-[acyl-carrier protein]-methyl-ester:NADP+ oxidoreductase, EC 1.3.1.10
   H(+) + NADPH + Enoylpimeloyl-[acp] methyl ester <=> Pimelyl-[acyl-carrier protein] methyl ester + NADP(+)  (intracellular)
   Genes: EAR1 [THAPSDRAFT_32860]

10. 6-Carboxyhexanoyl-CoA:L-alanine C-carboxyhexanoyltransferase (decarboxylating), EC 2.3.1.47
   H(+) + L-alanine zwitterion + pimeloyl-CoA(5-) <=> 8-amino-7-oxononanoic acid zwitterion + CoA + CO(2)  (intracellular)
   Genes: THAPSDRAFT_31216

11. RXN-11484.c, EC 2.3.1.47
   8-amino-7-oxononanoic acid zwitterion + CO(2) + holo-[acyl-carrier protein] <=> Pimelyl-[acyl-carrier protein] + L-alanine zwitterion  (intracellular)
   Genes: THAPSDRAFT_31216

Genes: THAPSDRAFT_34585, THAPSDRAFT_31216, THAPSDRAFT_270321, THAPSDRAFT_34681, EAR1, KAS2, THAPSDRAFT_5021